Type III secretion system in Paralcaligenes KSB-10

Genome GCF_021266465.1 (Betaproteobacteria); 6 of 37 orthologous groups present.

- FlgN, Flagellar biosynthesis/type III secretory pathway chaperone FlgN (COG3418): LSG25_RS05315 (WP_232743666.1, 157 aa)
- MltE, Lytic murein transglycosylase or regulatory protein (may contain LysM/invasin domain), includes type III secretion system proteins IagB/IpgF/YsaH (COG0741): LSG25_RS10755 (WP_232740939.1, 304 aa), LSG25_RS11540 (WP_232741078.1, 461 aa), LSG25_RS17610 (WP_232742183.1, 702 aa)
- SctL, Flagellar biosynthesis/Type III secretion system stator protein FliH/YscL/OrgB/HrpE, SctL family (COG1317): LSG25_RS05180 (WP_232743642.1, 247 aa)
- SctN, Flagellar biosynthesis/Type III secretion system ATPase FliI/YscN/InvC/EscN, SctN family (COG1157): LSG25_RS05185 (WP_232743643.1, 485 aa)
- SctQ, Flagellar biosynthesis/Type III secretion system protein FliN/YscQ/SpaO/HrcQ, SctQ family (COG1886): LSG25_RS05210 (WP_232743648.1, 167 aa)
- YlqH, Type III secretion system substrate exporter, FlhB-like (COG2257): LSG25_RS05160 (WP_232743638.1, 104 aa)
Not found in this genome: LcrH (COG6021), LcrQ (COG6030), SctA (COG6009), SctB (COG6010), SctD (COG6011), SctE (COG5613), SctF (COG6012), SctG (COG3126), SctI (COG6013), SctJ (COG4669), SctK (COG6014), SctO (COG6015), SctP (COG6016), SctR (COG4790), SctS (COG4794), SctT (COG4791), SctU (COG4792), SctV (COG4789), SctW (COG6017), SycN (COG6023), TyeA (COG6024), YopE (COG6025), YopH (COG5599), YopM (COG4886), YopP (COG6026), YopR (COG6028), YopT (COG6029), YscB (COG6020), YscE (COG6019), YscG (COG6018), YscX (COG6022)
